Organism: Aquicella siphonis. Proteins placed by automatic annotation (unreviewed entries).

Sub-pathway: (R,R)-butane-2,3-diol from pyruvate
Step 2 of 3: acetolactate decarboxylase (EC 4.1.1.5). Genes: aldB (AQUSIP_06890, A0A5E4PEI8)
  (2S)-2-acetolactate + H(+) = (R)-acetoin + CO2 [RHEA:21580]

Pathway: (R,R)-butane-2,3-diol biosynthesis (polyol metabolism) in Aquicella siphonis.
